XMP biosynthesis via de novo pathway in Penicillium nalgiovense

Class: Purine metabolism. Proteins placed by automatic annotation (unreviewed entries).

Sub-pathway: XMP from IMP
Step 1 of 1: IMP dehydrogenase (EC 1.1.1.205). Genes: PENNAL_c0089G03713 (A0A1V6XDX8), PENNAL_c0012G10802 (A0A1V6YSL9)
  IMP + NAD(+) + H2O = XMP + NADH + H(+) [RHEA:11708]
